Luteolibacter sp. SL250

Carbohydrate-active enzymes of this genome, by CAZy family (locus or protein name [GenBank protein]).
Taxonomy ID: 2995170
Lineage: cellular organisms; Bacteria; Pseudomonadati; PVC group; Verrucomicrobiota; Verrucomicrobiia; Verrucomicrobiales; Verrucomicrobiaceae; Luteolibacter; unclassified Luteolibacter
Glycoside Hydrolases (GH) in 57 proteins; GlycosylTransferases (GT) in 50 proteins; Polysaccharide Lyases (PL) in 6 proteins; Carbohydrate Esterases (CE) in 10 proteins; Carbohydrate-Binding Modules (CBM) in 18 proteins

GH3 (1): OVA24_00915 [WAC19937.1]
GH5 (2): OVA24_09035 [WAC21526.1]; OVA24_18740 [WAC19267.1]
GH13 (1): OVA24_16225 [WAC18777.1]
GH13+CBM20 (1): OVA24_17720 [WAC19068.1]
GH16 (2): OVA24_00945 [WAC19943.1]; OVA24_09920 (fragment) [WAC21896.1]
GH16+CBM96 (1): OVA24_02470 [WAC20244.1]
GH24 (1): OVA24_16490 [WAC18830.1]
GH26 (1): OVA24_15030 [WAC18546.1]
GH28 (1): OVA24_21285 [WAC19754.1]
GH33 (2): OVA24_00955 [WAC19945.1]; OVA24_09975 (fragment) [WAC21711.1]
GH33+GH165 (1): OVA24_04790 [WAC20696.1]
GH39 (2): OVA24_17880 [WAC19099.1]; OVA24_01590 [WAC20070.1]
GH43 (2): OVA24_15210 [WAC18579.1]; OVA24_04090 [WAC20558.1]
GH50 (2): OVA24_05205 [WAC20778.1]; OVA24_01455 [WAC20044.1]
GH51 (2): OVA24_20285 [WAC19565.1]; OVA24_11805 [WAC17924.1]
GH51+CBM16 (1): OVA24_15045 [WAC18549.1]
GH57 (1): OVA24_06510 [WAC21034.1]
GH77 (3): OVA24_17715 [WAC19067.1]; OVA24_06460 [WAC21024.1]; OVA24_12290 [WAC18018.1]
GH78 (1): OVA24_13330 [WAC18220.1]
GH85+CBM62+CBM62 (1): OVA24_13755 [WAC18300.1]
GH87 (2): OVA24_05715 [WAC20879.1]; OVA24_12415 [WAC18042.1]
GH88 (1): OVA24_21145 [WAC19728.1]
GH109 (1): OVA24_16305 [WAC18793.1]
GH123 (1): OVA24_16445 [WAC18821.1]
GH130 (1): OVA24_17550 [WAC19035.1]
GH141 (1): OVA24_08650 [WAC21454.1]
GH148 (1): OVA24_07530 [WAC21233.1]
GH163 (1): OVA24_17850 [WAC19093.1]
GH171 (1): OVA24_04300 [WAC20599.1]
GH177 (2): OVA24_18105 [WAC19143.1]; OVA24_07475 [WAC21222.1]
GH186 (2): OVA24_10860 [WAC17742.1]; OVA24_10690 [WAC21850.1]
GH191 (1): OVA24_20480 [WAC19599.1]
GH195 (1): OVA24_06935 [WAC21117.1]
GHnc (8): OVA24_00835 [WAC19922.1]; OVA24_15165 [WAC18572.1]; OVA24_15770 [WAC18688.1]; OVA24_01945 [WAC20139.1]; OVA24_05775 [WAC20890.1]; OVA24_00615 [WAC19878.1]; OVA24_10010 [WAC21718.1]; OVA24_09845 [WAC21687.1]
GT1 (1): OVA24_18655 [WAC19250.1]
GT2 (11): OVA24_12880 [WAC18131.1]; OVA24_00270 [WAC19811.1]; OVA24_05700 [WAC20877.1]; OVA24_20650 [WAC19633.1]; OVA24_00145 [WAC19787.1]; OVA24_20595 [WAC19622.1]; OVA24_10850 (MdoH) [WAC17740.1]; OVA24_00280 [WAC19813.1]; OVA24_18665 [WAC19252.1]; OVA24_20665 [WAC19636.1]; OVA24_06920 [WAC21114.1]
GT4 (16): OVA24_04890 [WAC20716.1]; OVA24_18065 [WAC19136.1]; OVA24_03545 [WAC20452.1]; OVA24_06505 [WAC21033.1]; OVA24_00265 [WAC19810.1]; OVA24_20600 [WAC19623.1]; OVA24_00275 [WAC19812.1]; OVA24_04990 [WAC20736.1]; OVA24_20635 [WAC19630.1]; OVA24_08880 [WAC21497.1]; OVA24_15765 [WAC18687.1]; OVA24_17555 [WAC19036.1]; OVA24_02240 [WAC20198.1]; OVA24_02155 [WAC20181.1]; OVA24_02235 [WAC20197.1]; OVA24_20610 [WAC19625.1]
GT4+GT2 (1): OVA24_03490 [WAC20441.1]
GT5 (2): OVA24_13025 [WAC18160.1]; OVA24_19325 [WAC19383.1]
GT9 (1): OVA24_02345 [WAC20219.1]
GT11 (1): OVA24_03515 [WAC20446.1]
GT19 (1): OVA24_09550 (LpxB) [WAC21628.1]
GT26 (1): OVA24_03575 [WAC20458.1]
GT28 (2): OVA24_05980 [WAC20928.1]; OVA24_03175 (MurG) [WAC20379.1]
GT30 (1): OVA24_05930 [WAC20918.1]
GT35 (1): OVA24_01580 (GlgP) [WAC20068.1]
GT51 (4): OVA24_21270 [WAC19752.1]; OVA24_01095 [WAC19973.1]; OVA24_20805 (fragment) [WAC19662.1]; OVA24_04830 [WAC20704.1]
GT81 (1): OVA24_11720 [WAC21900.1]
GT119 (2): OVA24_06185 [WAC20969.1]; OVA24_05040 [WAC20746.1]
GTnc (3): OVA24_03500 [WAC20443.1]; OVA24_02195 (PseG) [WAC20189.1]; OVA24_17130 [WAC18957.1]
PL1 (2): OVA24_19695 [WAC19451.1]; OVA24_11305 (fragment) [WAC17830.1]
PL9 (1): OVA24_17385 [WAC19005.1]
PL35 (2): OVA24_03410 [WAC20425.1]; OVA24_14660 [WAC18474.1]
PL38 (1): OVA24_15405 [WAC18618.1]
CE3 (1): OVA24_13150 [WAC18184.1]
CE4 (1): OVA24_09945 [WAC21706.1]
CE7 (1): OVA24_17065 [WAC18945.1]
CE9 (2): OVA24_08395 (NagA) [WAC21405.1]; OVA24_10140 (fragment) [WAC21744.1]
CE11 (1): OVA24_14140 [WAC18374.1]
CE15 (1): OVA24_18260 [WAC19174.1]
CE20 (2): OVA24_02670 [WAC20283.1]; OVA24_08950 [WAC21510.1]
CEnc (1): OVA24_19975 [WAC19507.1]
CBM32 (1): OVA24_15085 [WAC18557.1]
CBM38 (2): OVA24_16315 [WAC18795.1]; OVA24_04295 [WAC20598.1]
CBM38+GH32 (1): OVA24_17355 [WAC18999.1]
CBM42 (1): OVA24_07800 [WAC21286.1]
CBM48+GH13 (2): OVA24_04715 [WAC20681.1]; OVA24_19335 [WAC19385.1]
CBM50 (2): OVA24_04690 [WAC20676.1]; OVA24_07595 [WAC21245.1]
CBM50+CBM50 (2): OVA24_07655 [WAC21257.1]; OVA24_06180 [WAC20968.1]
CBM67 (1): OVA24_15160 [WAC18571.1]
CBM108 (1): OVA24_09300 [WAC21579.1]
CBMnc (1): OVA24_12235 [WAC18007.1]